Pyruvate fermentation to lactate in Lynx pardinus

Class: Fermentation. Proteins placed by automatic annotation (unreviewed entries).

Sub-pathway: (S)-lactate from pyruvate
Step 1 of 1: L-lactate dehydrogenase (EC 1.1.1.27). Genes: LYPA_23C013483 (A0A485N0G4), LYPA_23C010633 (A0A485NQ92), LYPA_23C006342 (A0A485P2Q1), LYPA_23C006335 (A0A485P8J7)
  (S)-lactate + NAD(+) = pyruvate + NADH + H(+) [RHEA:23444]

Not placed at a step:
Other members. Genes: LYPA_23C003170 (A0A485N7M3)
